Reactions with no subsystem in Clostridium sporosphaeroides DSM 1294
Subsystem of AGORA2 Clostridium sporosphaeroides DSM 1294, a genome-scale metabolic model of Clostridium sporosphaeroides DSM 1294, version 2.01. It holds 7 reactions and 11 genes.

1. ATP synthase (four protons for one ATP) (ATPS4), EC 3.6.3.14
   ADP [cytosol] + 4 H+ [extracellular space] + phosphate [cytosol] => ATP [cytosol] + H2O [cytosol] + 3 H+ [cytosol]
   Genes: 1121334.3.peg.1411 and 1121334.3.peg.1412 and 1121334.3.peg.1413 and 1121334.3.peg.1415 and 1121334.3.peg.1416 and 1121334.3.peg.1417 and 1121334.3.peg.1418
   MetaNetX MNXR81785

2. flavin reductase (NAD) (FLVRx), EC 1.5.1.36, 1.5.1.41
   H+ + NADH + Riboflavin => NAD+ + Reduced riboflavin  (cytosol)
   Genes: g.29574.CDS.2761 or g.29574.CDS.1719
   MetaNetX MNXR82867

3. hydrogen:ferredoxin oxidoreductase (HYD4), EC 1.12.7.2
   Reduced ferredoxin => Oxidized ferredoxin + Hydrogen  (cytosol)

4. NADH dehydrogenase (menaquinone-8 & 0 protons) (NADH10), EC 1.6.5.3
   H+ + Menaquinone 8 + NADH => Menaquinol 8 + NAD+  (cytosol)
   Genes: g.29574.CDS.2134 or g.29574.CDS.2344
   MetaNetX MNXR83428

5. NADH dehydrogenase (ubiquinone-8 ) (NADH5), EC 1.6.5.3
   H+ + NADH + Ubiquinone-8 => NAD+ + Ubiquinol-8  (cytosol)
   Genes: g.29574.CDS.2344 or g.29574.CDS.2134
   MetaNetX MNXR83430

6. NADH dehydrogenase (demethylmenaquinone-8 & 0 protons) (NADH9), EC 1.6.5.3
   2-Demethylmenaquinone 8 + H+ + NADH => 2-Demethylmenaquinol 8 + NAD+  (cytosol)
   Genes: g.29574.CDS.2134 or g.29574.CDS.2344
   MetaNetX MNXR26765

7. biomass218
   0.0079397 10-Formyltetrahydrofolate + 0.0079397 2-Demethylmenaquinone 8 + 0.0079397 5-Methyltetrahydrofolate + 0.0079397 acyl carrier protein + 0.0018061 Peptidoglycan polymer (n subunits) + 0.0079397 Adenosylcobalamin + 0.0018061 Anteisoheptadecanoyllipoteichoic acid (n=24), linked, unsubstituted + 0.0018061 Anteisoheptadecanoyllipoteichoic acid (n=24), linked, N-acetyl-D-glucosamine + 0.0018061 Anteisoheptadecanoyllipoteichoic acid (n=24), linked, D-alanine substituted + 0.0018061 Anteisoheptadecanoyllipoteichoic acid (n=24), linked, glucose substituted + 0.26756 L-alanine + 0.0079397 S-Adenosyl-L-methionine + 0.1934 L-arginine + 0.14833 L-asparagine + 0.14833 L-aspartate + 41.2914 ATP + 0.0079397 calcium(2+) + 0.0079397 Chloride + 0.0085871 cardiolipin (tetraoctadecanoyl, n-C18:0) + 0.0085871 cardiolipin (14-methyl-hexadecanoyl, anteiso-C17) + 0.0085871 cardiolipin (15-methyl-hexadecanoyl, iso-C17) + 0.0079397 CoA + 0.0079397 Co2+ + 0.026124 CTP + 0.0079397 Cu2+ + 0.056954 L-cysteine + 0.01248 dATP + 0.014392 dCTP + 0.014392 dGTP + DNA replication + 0.01248 dTTP + 0.0079397 FAD + 0.0079397 Fe2+ + 0.0079397 Fe3+ + 0.26101 L-glutamine + 0.26101 L-glutamate + 0.40933 Glycine + 0.0018061 glycerol teichoic acid (n=45), linked, unsubstituted + 0.0018061 glycerol teichoic acid (n=45), linked, D-ala substituted + 0.0018061 glycerol teichoic acid (n=45), linked, glucose substituted + 0.0079397 Reduced glutathione + 0.042403 GTP + 41.257 H+ + 0.081948 L-histidine + 0.0018061 Isoheptadecanoyllipoteichoic acid (n=24), linked, unsubstituted + 0.0018061 Isoheptadecanoyllipoteichoic acid (n=24), linked, N-acetyl-D-glucosamine + 0.0018061 Isoheptadecanoyllipoteichoic acid (n=24), linked, D-alanine substituted + 0.0018061 Isoheptadecanoyllipoteichoic acid (n=24), linked, glucose substituted + 0.27043 L-isoleucine + 0.0079397 potassium + 0.34746 L-leucine + 0.3237 L-lysine + 0.1135 L-methionine + 0.0079397 magnesium + 0.0079397 Mn2+ + 0.0079397 Menaquinone 8 + 0.0079397 NAD+ + 0.0079397 NADP+ + 0.0085871 phosphatidylethanolamine (dioctadecanoyl, n-C18:0) + 0.0085871 Phosphatidylethanolamine (14-methyl-hexadecanoyl, anteiso-C17) + 0.0085871 Phosphatidylethanolamine (15-methyl-hexadecanoyl, iso-C17) + 0.0085871 Phosphatidylglycerol (dioctadecanoyl, n-C18:0) + 0.0085871 Phosphatidylglycerol (14-methyl-hexadecanoyl, anteiso-C17) + 0.0085871 Phosphatidylglycerol (15-methyl-hexadecanoyl, iso-C17) + 0.17619 L-phenylalanine + 0.0079397 Protoheme + 0.16103 L-proline + Protein biosynthesis + 0.0079397 Putrescine + 0.0079397 Pyridoxal 5-phosphate + 0.0079397 Ubiquinone-8 + 0.0079397 Riboflavin + RNA transcription + 0.21675 L-serine + 0.0079397 Siroheme + 0.0079397 sulfate + 0.0079397 Spermidine + 0.0018061 Stearoyllipoteichoic acid (n=24), linked, unsubstituted + 0.0018061 Stearoyllipoteichoic acid (n=24), linked, N-acetyl-D-glucosamine + 0.0018061 Stearoyllipoteichoic acid (n=24), linked, D-alanine substituted + 0.0018061 Stearoyllipoteichoic acid (n=24), linked, glucose substituted + 0.0018061 minor teichoic acid (acetylgalactosamine glucose phosphate, n=30) + 0.0079397 5,6,7,8-Tetrahydrofolate + 0.0079397 Thiamine diphosphate + 0.18684 L-threonine + 0.054496 L-tryptophan + 0.11104 L-tyrosine + 0.0018061 Undecaprenyl diphosphate + 0.001806 UDP-D-glucuronate + 0.028225 UTP + 0.30772 L-valine + 0.0079397 Zinc => 0.0072242 Peptidoglycan polymer (n-1 subunits) + 41.257 ADP + 0.0079397 apoprotein + Produced biomass + 0.0079397 Cobinamide + 0.0079397 5,6-Dimethylbenzimidazole + 45.354 H2O + 41.2491 phosphate + 0.18489 Diphosphate  (cytosol)

Genes: 1121334.3.peg.1411, 1121334.3.peg.1412, 1121334.3.peg.1413, 1121334.3.peg.1415, 1121334.3.peg.1416, 1121334.3.peg.1417, 1121334.3.peg.1418, g.29574.CDS.2761, g.29574.CDS.1719, g.29574.CDS.2134, g.29574.CDS.2344